A KEGG organism pathway
Organism: Kosakonia oryzae (Prokaryotes > Bacteria > Enterobacteria > Kosakonia)
Derived from the reference map by orthology, which does not show that the pathway is active here.

Reaction sequence 1:
1. D-Glucose 1-phosphate => ADP-glucose. ATP + D-Glucose 1-phosphate <=> Diphosphate + ADP-glucose (R00948, EC 2.7.7.27). Catalysed by glucose-1-phosphate adenylyltransferase: glgC (AWR26_01645).
2. ADP-glucose => Amylose. ADP-glucose + Amylose <=> ADP + Amylose (R02421, EC 2.4.1.21). Catalysed by starch synthase: glgA (AWR26_01650).
3. Amylose <=> Starch (R02110, EC 2.4.1.18). Catalysed by 1,4-alpha-glucan branching enzyme: glgB (AWR26_01635).
4. Starch => Maltodextrin. Starch + n H2O <=> (n+1) Maltodextrin (R11261, EC 3.2.1.68). Catalysed by isoamylase: glgX (AWR26_13195).
5. Maltodextrin <=> 1-alpha-D-[(1->4)-alpha-D-Glucosyl](n-1)-alpha-D-glucopyranoside (R01824, EC 5.4.99.15). Catalysed by (1->4)-alpha-D-glucan 1-alpha-D-glucosylmutase: treY (AWR26_13200).
6. 1-alpha-D-[(1->4)-alpha-D-Glucosyl](n-1)-alpha-D-glucopyranoside => alpha,alpha-Trehalose. 1-alpha-D-[(1->4)-alpha-D-Glucosyl](n-1)-alpha-D-glucopyranoside + H2O <=> alpha,alpha-Trehalose + Maltodextrin (R11256, EC 3.2.1.141). Catalysed by maltooligosyltrehalose trehalohydrolase: treZ (AWR26_13205).

Reaction sequence 2:
1. Starch => D-Glucose 1-phosphate. Starch + Orthophosphate <=> Amylose + D-Glucose 1-phosphate (R02111, EC 2.4.1.1). Catalysed by glycogen phosphorylase: glgP (AWR26_01655), malP (AWR26_01685); 4-alpha-glucanotransferase: malQ (AWR26_01690); glycogen debranching enzyme: glgX (AWR26_01640).
2. D-Glucose 1-phosphate <=> D-Glucose 6-phosphate (R08639, EC 5.4.2.2). Catalysed by phosphoglucomutase: pgm (AWR26_17680).

Further reactions:
  D-Glucose 1-phosphate => UDP-glucose. UTP + D-Glucose 1-phosphate <=> Diphosphate + UDP-glucose (R00289, EC 2.7.7.9). Catalysed by UTP--glucose-1-phosphate uridylyltransferase: galU (AWR26_04390), galF (AWR26_08955), galU (AWR26_11690).
  D-Glucose => D-Glucose 6-phosphate. ATP + D-Glucose <=> ADP + D-Glucose 6-phosphate (R00299, EC 2.7.1.2). Catalysed by glucokinase: glk (AWR26_07610).
  alpha,alpha-Trehalose => D-Glucose. alpha,alpha-Trehalose + H2O <=> 2 D-Glucose (R00010, EC 3.2.1.28). Catalysed by alpha,alpha-trehalase: AWR26_01080, AWR26_10745.
  D-Glucose 6-phosphate <=> D-Fructose 6-phosphate (R00771, EC 5.3.1.9). Catalysed by glucose-6-phosphate isomerase: pgi (AWR26_23805).
  UDP-glucose + D-Glucose 6-phosphate => alpha,alpha'-Trehalose 6-phosphate. UDP-glucose + alpha-D-Glucose 6-phosphate <=> UDP + alpha,alpha'-Trehalose 6-phosphate (R02737, EC 2.4.1.15). Catalysed by trehalose 6-phosphate synthase: otsA (AWR26_10140), AWR26_13775.
  alpha,alpha'-Trehalose 6-phosphate => D-Glucose + D-Glucose 6-phosphate. H2O + alpha,alpha'-Trehalose 6-phosphate <=> D-Glucose + D-Glucose 6-phosphate (R00837, EC 3.2.1.122, 3.2.1.93). Catalysed by trehalose-6-phosphate hydrolase: treC (AWR26_22470); maltose-6'-phosphate glucosidase: AWR26_00075, AWR26_06775.
  alpha,alpha'-Trehalose 6-phosphate => alpha,alpha-Trehalose. alpha,alpha'-Trehalose 6-phosphate + H2O <=> alpha,alpha-Trehalose + Orthophosphate (R02778, EC 3.1.3.12). Catalysed by trehalose 6-phosphate phosphatase: otsB (AWR26_10135).
  alpha,alpha-Trehalose => alpha,alpha'-Trehalose 6-phosphate. alpha,alpha-Trehalose + Protein N(pi)-phospho-L-histidine <=> alpha,alpha'-Trehalose 6-phosphate + Protein histidine (R02780, EC 2.7.1.201). Catalysed by sugar PTS system EIIA component: crr (AWR26_07185); trehalose PTS system EIIBC or EIIBCA component: treB (AWR26_22465).
  Cellobiose => D-Glucose. Cellobiose + H2O <=> 2 D-Glucose (R00306, EC 3.2.1.21). Catalysed by beta-glucosidase: bglX (AWR26_08600).
  Cellobiose => 6-Phospho-beta-D-glucosyl-(1,4)-D-glucose. Protein N(pi)-phospho-L-histidine + Cellobiose <=> Protein histidine + 6-Phospho-beta-D-glucosyl-(1,4)-D-glucose (R11172, EC 2.7.1.205). Catalysed by cellobiose PTS system EIIA component: AWR26_00155, AWR26_25380; cellobiose PTS system EIIB component: AWR26_00170, AWR26_05170, AWR26_15090, AWR26_25375; cellobiose PTS system EIIC component: AWR26_00165, AWR26_04545, chbC (AWR26_05165), AWR26_17070, AWR26_21565.
  6-Phospho-beta-D-glucosyl-(1,4)-D-glucose => D-Glucose 6-phosphate + D-Glucose. 6-Phospho-beta-D-glucosyl-(1,4)-D-glucose + H2O <=> D-Glucose + D-Glucose 6-phosphate (R00839, EC 3.2.1.86). Catalysed by 6-phospho-beta-glucosidase: AWR26_05155; 6-phospho-beta-glucosidase: AWR26_00160, bglA (AWR26_04135), AWR26_04550, AWR26_05395, AWR26_07885, ascB (AWR26_08555), AWR26_17075, ascB (AWR26_17195), AWR26_17200.
  Cellodextrin => Cellobiose + D-Glucose. Cellodextrin + (n-2) H2O <=> (n-2) D-Glucose + Cellobiose (R02887, EC 3.2.1.21). Catalysed by beta-glucosidase: bglX.
  Starch <=> Dextrin + Maltose (R02112, EC 3.2.1.1). Catalysed by alpha-amylase: AWR26_00705; maltose alpha-D-glucosyltransferase / alpha-amylase: AWR26_13960.
  Maltose => D-Glucose. Maltose + H2O <=> 2 D-Glucose (R00028, EC 3.2.1.20). Catalysed by alpha-glucosidase: AWR26_17050, malZ (AWR26_19540).
  Maltose <=> alpha,alpha-Trehalose (R01557, EC 5.4.99.16). Catalysed by maltose alpha-D-glucosyltransferase / alpha-amylase: AWR26_13960.
  Maltose => Maltose 6'-phosphate. Protein N(pi)-phospho-L-histidine + Maltose <=> Protein histidine + Maltose 6'-phosphate (R04111, EC 2.7.1.208). Catalysed by alpha-glucoside PTS system EIICB component: AWR26_00070; sugar PTS system EIIA component: crr; maltose/glucose PTS system EIICB component: AWR26_06780, AWR26_13965.
  Maltose 6'-phosphate => D-Glucose + D-Glucose 6-phosphate. H2O + Maltose 6'-phosphate <=> D-Glucose + D-Glucose 6-phosphate (R00838, EC 3.2.1.122). Catalysed by maltose-6'-phosphate glucosidase: AWR26_00075, AWR26_06775.
  Maltose => D-Glucose + Amylose. Amylose + n D-Glucose <=> n Maltose (R05196, EC 2.4.1.25). Catalysed by 4-alpha-glucanotransferase: malQ.
  Maltodextrin => Maltose. Maltodextrin + H2O <=> Maltose (R11262, EC 3.2.1.1). Catalysed by alpha-amylase: AWR26_00705; maltose alpha-D-glucosyltransferase / alpha-amylase: AWR26_13960.
  Sucrose => D-Glucose + D-Fructose. Sucrose + H2O <=> D-Fructose + D-Glucose (R00801, EC 3.2.1.20, 3.2.1.26). Catalysed by alpha-glucosidase: AWR26_17050, malZ; beta-fructofuranosidase: AWR26_04875, AWR26_04885, AWR26_05750.
  D-Fructose => D-Fructose 6-phosphate. ATP + D-Fructose <=> ADP + D-Fructose 6-phosphate (R00760, EC 2.7.1.4). Catalysed by fructokinase: AWR26_04895, AWR26_05510, AWR26_05765, mak (AWR26_19580).
  Sucrose => Sucrose 6-phosphate. Sucrose + Protein N(pi)-phospho-L-histidine <=> Sucrose 6-phosphate + Protein histidine (R00811, EC 2.7.1.211). Catalysed by sucrose PTS system EIIBCA or EIIBC component: AWR26_05755.
  Sucrose 6-phosphate => D-Fructose + D-Glucose 6-phosphate. Sucrose 6-phosphate + H2O <=> D-Fructose + D-Glucose 6-phosphate (R03921, EC 3.2.1.26). Catalysed by beta-fructofuranosidase: AWR26_04875, AWR26_04885, AWR26_05750.
  UDP-glucose => Cellulose. UDP-glucose + Cellulose <=> UDP + Cellulose (R02889, EC 2.4.1.12). Catalysed by cellulose synthase (UDP-forming): bcsA (AWR26_00945), bcsA (AWR26_00995), bcsA (AWR26_04415).
  beta-D-Glucoside => D-Glucose. beta-D-Glucoside + H2O <=> D-Glucose + ROH (R03527, EC 3.2.1.21). Catalysed by beta-glucosidase: bglX.

The pathway described above: Starch and sucrose metabolism - Kosakonia oryzae
KEGG pathway kor00500
Class: Metabolism > Carbohydrate metabolism

Modules complete in this genome:
  Trehalose biosynthesis, D-glucose-1P => trehalose (M00565)
  Glycogen degradation, glycogen => glucose-6P (M00855)
  Glycogen biosynthesis, glucose-1P => glycogen/starch (M00854)
